Lipid metabolism > fatty acid biosynthesis > citrate shuttle > cytosolic NADP-dependent malic enzyme
Digitaria exilis, MapMan bin assignment (PLAZA 5.0)

Identifier: 5.1.1.4
Parent bin: Lipid metabolism > fatty acid biosynthesis > citrate shuttle

Genes assigned to this bin (5):
Dexi3A01G0013590, Dexi3B01G0013830, Dexi5A01G0025540, Dexi5B01G0025800, Dexi5B01G0026840
